A KEGG organism pathway
Organism: Curtobacterium citreum (Prokaryotes > Bacteria > Actinomycetota > Curtobacterium)
The steps and any description are KEGG's general ones. This genome's genes are matched to them by orthology.

## Reactions
* Dolichyl phosphate D-mannose + [Protein]-L-serine => (Man)1 (Ser/Thr)1. Dolichyl phosphate D-mannose + [Protein]-L-serine <=> Dolichyl phosphate + G13027 (R07620, EC 2.4.1.109). Catalysed by dolichyl-phosphate-mannose-protein mannosyltransferase: QPK07_13125.

Name of this pathway: Mannose type O-glycan biosynthesis - Curtobacterium citreum
KEGG pathway ccit00515
Class: Metabolism > Glycan biosynthesis and metabolism
